Purine nucleoside salvage in Gorilla gorilla gorilla

Class: Purine metabolism. Proteins placed by automatic annotation (unreviewed entries).

Member: purine-nucleoside phosphorylase (EC 2.4.2.1). Genes: ENSGGOG00000039775.1 (A0A2I2Y771)
  a purine D-ribonucleoside + phosphate = a purine nucleobase + alpha-D-ribose 1-phosphate [RHEA:19805]
Member: purine-nucleoside phosphorylase (EC 2.4.2.1). Genes: PNP (G3SH63)
  inosine + phosphate = alpha-D-ribose 1-phosphate + hypoxanthine [RHEA:27646]
  guanosine + phosphate = alpha-D-ribose 1-phosphate + guanine [RHEA:13233]
  2'-deoxyguanosine + phosphate = 2-deoxy-alpha-D-ribose 1-phosphate + guanine [RHEA:27738]
  2'-deoxyinosine + phosphate = 2-deoxy-alpha-D-ribose 1-phosphate + hypoxanthine [RHEA:27750]
